# Cell cycle organisation > organelle division > plastid division > FtsZ ring placement

Organism: Spirodela polyrhiza
Source: MapMan bin assignment (PLAZA 5.0)

Cell cycle organisation > organelle division > plastid division > FtsZ ring placement > assembly factor (MinD) (1):
Spipo11G0017000

Cell cycle organisation > organelle division > plastid division > FtsZ ring placement > MinD-interacting factor (MCD1) (1):
Spipo16G0026100

Cell cycle organisation > organelle division > plastid division > FtsZ ring placement > assembly factor (MinE) (2):
- Spipo24G0009300
- Spipo2G0092800

Cell cycle organisation > organelle division > plastid division > FtsZ ring placement > assembly factor (ARC3) (1):
Spipo16G0027100

Cell cycle organisation > organelle division > plastid division > FtsZ ring placement > assembly regulator (ARC6) (1):
- Spipo1G0103600

Cell cycle organisation > organelle division > plastid division > FtsZ ring placement > assembly regulator (PARC6) (1):
- Spipo1G0044900

Identifier: 13.6.1.2
Parent bin: Cell cycle organisation > organelle division > plastid division
Child terms with annotated genes: Cell cycle organisation > organelle division > plastid division > FtsZ ring placement > assembly factor (MinD) (1); Cell cycle organisation > organelle division > plastid division > FtsZ ring placement > MinD-interacting factor (MCD1) (1); Cell cycle organisation > organelle division > plastid division > FtsZ ring placement > assembly factor (MinE) (2); Cell cycle organisation > organelle division > plastid division > FtsZ ring placement > assembly factor (ARC3) (1); Cell cycle organisation > organelle division > plastid division > FtsZ ring placement > assembly regulator (ARC6) (1); Cell cycle organisation > organelle division > plastid division > FtsZ ring placement > assembly regulator (PARC6) (1)
